A KEGG organism pathway
Organism: Nocardioides mesophilus (Prokaryotes > Bacteria > Actinomycetota > Nocardioides)
The steps and any description are KEGG's general ones. This genome's genes are matched to them by orthology.

[Reactions]
- UDP-glucose <=> UDP-glucuronate. UDP-glucose + H2O + 2 NAD+ <=> UDP-glucuronate + 2 NADH + 2 H+ (R00286, EC 1.1.1.22). Catalysed by UDPglucose 6-dehydrogenase: H9L09_06205.
- Xylitol <=> D-Xylulose. Xylitol + NAD+ <=> D-Xylulose + NADH + H+ (R01896, EC 1.1.1.14). Catalysed by L-iditol 2-dehydrogenase: H9L09_17270.
- D-Xylulose <=> D-Xylulose 5-phosphate. ATP + D-Xylulose <=> ADP + D-Xylulose 5-phosphate (R01639, EC 2.7.1.17). Catalysed by xylulokinase: H9L09_07175.
- D-Glucose 1-phosphate => UDP-glucose. UTP + D-Glucose 1-phosphate <=> Diphosphate + UDP-glucose (R00289, EC 2.7.7.9). Catalysed by UTP--glucose-1-phosphate uridylyltransferase: H9L09_13370.
- L-Xylulose <=> L-Xylulose 1-phosphate. ATP + L-Xylulose <=> ADP + L-Xylulose 1-phosphate (R01902, EC 2.7.1.5). Catalysed by rhamnulokinase: H9L09_05940.
- L-Xylulose <=> L-Lyxose (R01906, EC 5.3.1.-). Catalysed by L-rhamnose isomerase / sugar isomerase: rhaI (H9L09_05955).
- D-Ribulose 5-phosphate <=> D-Xylulose 5-phosphate (R01529, EC 5.1.3.1). Catalysed by ribulose-phosphate 3-epimerase: rpe (H9L09_19255).
- L-Arabinose <=> L-Ribulose (R01761, EC 5.3.1.4). Catalysed by L-arabinose isomerase: H9L09_05945.

Name of this pathway: Pentose and glucuronate interconversions - Nocardioides mesophilus
KEGG pathway nmes00040
Class: Metabolism > Carbohydrate metabolism
